Lysine biosynthesis - Tautonia plasticadhaerens
KEGG pathway tpla00300
Organism: Tautonia plasticadhaerens (Prokaryotes > Bacteria > Planctomycetota > Tautonia)
Projected from a reference pathway through KEGG orthologs, so not all of it need apply to this organism.
Class: Metabolism > Amino acid metabolism

Lysine biosynthesis, DAP aminotransferase pathway, aspartate => lysine (module M00527, complete in this genome)
Step 1: L-Aspartate => 4-Phospho-L-aspartate. ATP + L-Aspartate <=> ADP + 4-Phospho-L-aspartate (R00480, EC 2.7.2.4). Catalysed by aspartate kinase: lysC (ElP_10310).
Step 2: 4-Phospho-L-aspartate => L-Aspartate 4-semialdehyde. L-Aspartate 4-semialdehyde + Orthophosphate + NADP+ <=> 4-Phospho-L-aspartate + NADPH + H+ (R02291, EC 1.2.1.11). Catalysed by aspartate-semialdehyde dehydrogenase: asd (ElP_08100).
Step 3: L-Aspartate 4-semialdehyde => (2S,4S)-4-Hydroxy-2,3,4,5-tetrahydrodipicolinate. L-Aspartate 4-semialdehyde + Pyruvate <=> (2S,4S)-4-Hydroxy-2,3,4,5-tetrahydrodipicolinate + H2O (R10147, EC 4.3.3.7). Catalysed by 4-hydroxy-tetrahydrodipicolinate synthase: dapA (ElP_52290), nanA (ElP_57700).
Step 4: (2S,4S)-4-Hydroxy-2,3,4,5-tetrahydrodipicolinate => 2,3,4,5-Tetrahydrodipicolinate. 2,3,4,5-Tetrahydrodipicolinate + NAD+ + H2O <=> (2S,4S)-4-Hydroxy-2,3,4,5-tetrahydrodipicolinate + NADH + H+ (R04198, EC 1.17.1.8). Catalysed by 4-hydroxy-tetrahydrodipicolinate reductase: dapB (ElP_24050). Alternatively: 2,3,4,5-Tetrahydrodipicolinate + NADP+ + H2O <=> (2S,4S)-4-Hydroxy-2,3,4,5-tetrahydrodipicolinate + NADPH + H+ (R04199, EC 1.17.1.8). Catalysed by 4-hydroxy-tetrahydrodipicolinate reductase: dapB.
Step 5: 2,3,4,5-Tetrahydrodipicolinate <=> LL-2,6-Diaminoheptanedioate. LL-2,6-Diaminoheptanedioate + 2-Oxoglutarate <=> 2,3,4,5-Tetrahydrodipicolinate + L-Glutamate + H2O (R07613, EC 2.6.1.83). Catalysed by LL-diaminopimelate aminotransferase: dapL (ElP_54150).
Step 6: LL-2,6-Diaminoheptanedioate <=> meso-2,6-Diaminoheptanedioate (R02735, EC 5.1.1.7). Catalysed by diaminopimelate epimerase: dapF (ElP_40200).
Step 7: meso-2,6-Diaminoheptanedioate => L-Lysine. meso-2,6-Diaminoheptanedioate <=> L-Lysine + CO2 (R00451, EC 4.1.1.20). Catalysed by diaminopimelate decarboxylase: lysA (ElP_45510).

Further reactions
  2-Oxoadipate <=> L-2-Aminoadipate. L-2-Aminoadipate + 2-Oxoglutarate <=> 2-Oxoadipate + L-Glutamate (R01939, EC 2.6.1.39). Catalysed by 2-aminoadipate transaminase: lysN (ElP_33120).
  N-Succinyl-2-L-amino-6-oxoheptanedioate <=> N-Succinyl-LL-2,6-diaminoheptanedioate. N-Succinyl-LL-2,6-diaminoheptanedioate + 2-Oxoglutarate <=> N-Succinyl-2-L-amino-6-oxoheptanedioate + L-Glutamate (R04475, EC 2.6.1.17). Catalysed by acetylornithine/N-succinyldiaminopimelate aminotransferase: argD (ElP_17870).
  L-Homoserine <=> L-Aspartate 4-semialdehyde. L-Homoserine + NAD+ <=> L-Aspartate 4-semialdehyde + NADH + H+ (R01773, EC 1.1.1.3). Catalysed by homoserine dehydrogenase: hom (ElP_11110).
  L-Homoserine <=> L-Aspartate 4-semialdehyde. L-Homoserine + NADP+ <=> L-Aspartate 4-semialdehyde + NADPH + H+ (R01775, EC 1.1.1.3). Catalysed by homoserine dehydrogenase: hom.

Modules complete in this genome
  Lysine biosynthesis, DAP aminotransferase pathway, aspartate => lysine (M00527)
